Polypeptide chain elongation in Alloalcanivorax dieselolei B5

Class: Protein biosynthesis. Proteins placed by automatic annotation (unreviewed entries).

Other members. Genes: efp (B5T_00690, K0C676)
